N-glycan degradation in Tuber aestivum

Class: Glycan metabolism. Proteins placed by automatic annotation (unreviewed entries).

Other members. Genes: GSTUAT00000709001 (A0A292Q624)
